Organism: Larkinella rosea. Proteins placed by automatic annotation (unreviewed entries).

Member: glycine hydroxymethyltransferase (EC 2.1.2.1). Genes: glyA (EHT25_29855, A0A3P1BDP4)
  (6R)-5,10-methylene-5,6,7,8-tetrahydrofolate + glycine + H2O = (6S)-5,6,7,8-tetrahydrofolate + L-serine [RHEA:15481]
Member: methylenetetrahydrofolate reductase (NADH) (EC 1.5.1.54); methylenetetrahydrofolate reductase [NAD(P)H] (EC 1.5.1.20). Genes: metF (EHT25_31670, A0A3P1B9G4)
  (6S)-5-methyl-5,6,7,8-tetrahydrofolate + NAD(+) = (6R)-5,10-methylene-5,6,7,8-tetrahydrofolate + NADH + H(+) [RHEA:19821]
Member: methylenetetrahydrofolate dehydrogenase (NADP(+)) (EC 1.5.1.5); methenyltetrahydrofolate cyclohydrolase (EC 3.5.4.9). Genes: folD (EHT25_04540, A0A3P1C0Y8)
  (6R)-5,10-methylene-5,6,7,8-tetrahydrofolate + NADP(+) = (6R)-5,10-methenyltetrahydrofolate + NADPH [RHEA:22812]
  (6R)-5,10-methenyltetrahydrofolate + H2O = (6R)-10-formyltetrahydrofolate + H(+) [RHEA:23700]
Other members. Genes: EHT25_20715 (A0A3P1BPM0)

Pathway: tetrahydrofolate interconversion (one-carbon metabolism) in Larkinella rosea.
